IMP biosynthesis via salvage pathway in Actinokineospora auranticolor

Class: Purine metabolism. Proteins placed by automatic annotation (unreviewed entries).

Sub-pathway: IMP from hypoxanthine
Step 1 of 1: hypoxanthine phosphoribosyltransferase (EC 2.4.2.8). Genes: CLV40_12786 (A0A2S6GEA6)
  IMP + diphosphate = hypoxanthine + 5-phospho-alpha-D-ribose 1-diphosphate [RHEA:17973]
  GMP + diphosphate = guanine + 5-phospho-alpha-D-ribose 1-diphosphate [RHEA:25424]
